A KEGG organism pathway
Organism: Liolophura japonica (common chiton) (Eukaryotes > Animals > other Protostomes > Mollusks)
Derived from the reference map by orthology, which does not show that the pathway is active here.
Only part of this genome's gene assignments is listed here.

Reactions
- O-1-Alk-1-enyl-2-acyl-sn-glycero-3-phosphoethanolamine => 1-(1-Alkenyl)-sn-glycero-3-phosphoethanolamine. O-1-Alk-1-enyl-2-acyl-sn-glycero-3-phosphoethanolamine + H2O <=> 1-(1-Alkenyl)-sn-glycero-3-phosphoethanolamine + Carboxylate (R07379, EC 3.1.1.4). Catalysed by secretory phospholipase A2: 135469497, 135475083; phospholipase B1, membrane-associated: 135467781; cytosolic phospholipase A2: 135479159, 135479842, 135479845, 135479848; calcium-independent phospholipase A2: 135467262; HRAS-like suppressor 3: 135464150.
- 1-(1-Alkenyl)-sn-glycero-3-phosphoethanolamine => 1-(1-Alkenyl)-sn-glycerol. 1-(1-Alkenyl)-sn-glycero-3-phosphoethanolamine + H2O <=> 1-(1-Alkenyl)-sn-glycerol + Ethanolamine phosphate (R07380, EC 3.1.4.-). Catalysed by ectonucleotide pyrophosphatase/phosphodiesterase family member 6: 135461965.
- 1-(1-Alkenyl)-sn-glycero-3-phosphoethanolamine => 1-(1-Alkenyl)-sn-glycero-3-phosphate. 1-(1-Alkenyl)-sn-glycero-3-phosphoethanolamine + H2O <=> 1-(1-Alkenyl)-sn-glycero-3-phosphate + Ethanolamine (R07388, EC 3.1.4.39). Catalysed by lysophospholipase D: 135476726.
- O-1-Alk-1-enyl-2-acyl-sn-glycero-3-phosphoethanolamine <=> 1-Alkenyl-2-acylglycerol. O-1-Alk-1-enyl-2-acyl-sn-glycero-3-phosphoethanolamine + CMP <=> 1-Alkenyl-2-acylglycerol + CDP-ethanolamine (R07384, EC 2.7.8.1). Catalysed by ethanolaminephosphotransferase: 135470471; choline/ethanolamine phosphotransferase: 135466651.
- O-1-Alk-1-enyl-2-acyl-sn-glycero-3-phosphoethanolamine => 2-Acyl-1-(1-alkenyl)-sn-glycero-3-phosphate. O-1-Alk-1-enyl-2-acyl-sn-glycero-3-phosphoethanolamine + H2O <=> 2-Acyl-1-(1-alkenyl)-sn-glycero-3-phosphate + Ethanolamine (R07385, EC 3.1.4.4). Catalysed by phospholipase D1/2: 135461413; phospholipase D3/4: 135466430.
- 1-Alkyl-2-acetyl-sn-glycerol => 2-Acetyl-1-alkyl-sn-glycero-3-phosphocholine. CDP-choline + 1-Alkyl-2-acetyl-sn-glycerol <=> CMP + 2-Acetyl-1-alkyl-sn-glycero-3-phosphocholine (R04321, EC 2.7.8.2). Catalysed by choline/ethanolamine phosphotransferase: 135466651.
- 2-Acetyl-1-alkyl-sn-glycero-3-phosphocholine => 1-Organyl-2-lyso-sn-glycero-3-phosphocholine. 2-Acetyl-1-alkyl-sn-glycero-3-phosphocholine + H2O <=> 1-Organyl-2-lyso-sn-glycero-3-phosphocholine + Acetate (R04452, EC 3.1.1.47). Catalysed by platelet-activating factor acetylhydrolase: 135464219; platelet-activating factor acetylhydrolase IB subunit alpha: 135476147; platelet-activating factor acetylhydrolase IB subunit beta/gamma: 135461362.
- 1-Organyl-2-lyso-sn-glycero-3-phosphocholine => 2-Acetyl-1-alkyl-sn-glycero-3-phosphocholine. Acetyl-CoA + 1-Organyl-2-lyso-sn-glycero-3-phosphocholine <=> CoA + 2-Acetyl-1-alkyl-sn-glycero-3-phosphocholine (R03437, EC 2.3.1.67). Catalysed by lysophosphatidylcholine acyltransferase / lyso-PAF acetyltransferase: 135474717.
- 1-Organyl-2-lyso-sn-glycero-3-phosphocholine => 1-Radyl-2-acyl-sn-glycero-3-phosphocholine. Acyl-CoA + 1-Organyl-2-lyso-sn-glycero-3-phosphocholine <=> CoA + 1-Radyl-2-acyl-sn-glycero-3-phosphocholine (R03438, EC 2.3.1.23). Catalysed by lysophosphatidylcholine acyltransferase / lyso-PAF acetyltransferase: 135474717.
- 1-Radyl-2-acyl-sn-glycero-3-phosphocholine => 1-Organyl-2-lyso-sn-glycero-3-phosphocholine. 1-Radyl-2-acyl-sn-glycero-3-phosphocholine + H2O <=> 1-Organyl-2-lyso-sn-glycero-3-phosphocholine + Carboxylate (R07387, EC 3.1.1.4). Catalysed by secretory phospholipase A2: 135469497, 135475083; phospholipase B1, membrane-associated: 135467781; cytosolic phospholipase A2: 135479159, 135479842, 135479845, 135479848; calcium-independent phospholipase A2: 135467262; HRAS-like suppressor 3: 135464150.
- 2-Acyl-1-alkyl-sn-glycero-3-phosphate => 1-Alkyl-2-acylglycerol. 2-Acyl-1-alkyl-sn-glycero-3-phosphate + H2O <=> 1-Alkyl-2-acylglycerol + Orthophosphate (R04162, EC 3.1.3.4). Catalysed by phospholipid phosphatase: 135470065.
- 1-Alkyl-2-acylglycerol => 1-Alkyl-2-acylglycerophosphoethanolamine. CDP-ethanolamine + 1-Alkyl-2-acylglycerol <=> CMP + 1-Alkyl-2-acylglycerophosphoethanolamine (R06364, EC 2.7.8.1). Catalysed by ethanolaminephosphotransferase: 135470471; choline/ethanolamine phosphotransferase: 135466651.
- 1-Alkyl-2-acylglycerophosphoethanolamine => O-1-Alk-1-enyl-2-acyl-sn-glycero-3-phosphoethanolamine. 1-Alkyl-2-acylglycerophosphoethanolamine + 2 Ferrocytochrome b5 + Oxygen + 2 H+ <=> O-1-Alk-1-enyl-2-acyl-sn-glycero-3-phosphoethanolamine + 2 Ferricytochrome b5 + 2 H2O (R04571, EC 1.14.19.77). Catalysed by plasmanylethanolamine desaturase: 135474700.
- 1-Alkyl-2-acylglycerol => 1-Radyl-2-acyl-sn-glycero-3-phosphocholine. 1-Alkyl-2-acylglycerol + CDP-choline <=> 1-Radyl-2-acyl-sn-glycero-3-phosphocholine + CMP (R07389, EC 2.7.8.2). Catalysed by choline/ethanolamine phosphotransferase: 135466651.
- Galactosyl-1-alkyl-2-acylglycerol => Seminolipid. 3'-Phosphoadenylyl sulfate + Galactosyl-1-alkyl-2-acylglycerol <=> Adenosine 3',5'-bisphosphate + Seminolipid (R10805, EC 2.8.2.11). Catalysed by galactosylceramide sulfotransferase: 135468153, 135469115, 135476374, 135476376.
- Acylglycerone phosphate => O-Alkylglycerone phosphate. Acylglycerone phosphate + Long-chain alcohol <=> O-Alkylglycerone phosphate + Long-chain acid anion (R04311, EC 2.5.1.26). Catalysed by alkyldihydroxyacetonephosphate synthase: 135477493.

The pathway described above: Ether lipid metabolism - Liolophura japonica (common chiton)
KEGG pathway ljp00565
Class: Metabolism > Lipid metabolism
